Benzoate degradation - Ruminococcaceae bacterium CPB6
KEGG pathway rbp00362
Organism: Ruminococcaceae bacterium CPB6 (Prokaryotes > Bacteria > Clostridia > unclassified Oscillospiraceae)
Genes are placed on KEGG's reference pathway by orthology. The organism may not use every step.
Class: Metabolism > Xenobiotics biodegradation and metabolism

## Reactions
- (S)-3-Hydroxybutanoyl-CoA => Acetoacetyl-CoA. (S)-3-Hydroxybutanoyl-CoA + NADP+ <=> Acetoacetyl-CoA + NADPH + H+ (R01976, EC 1.1.1.157). Catalysed by 3-hydroxybutyryl-CoA dehydrogenase: B6259_06360.
- Acetoacetyl-CoA => Acetyl-CoA. 2 Acetyl-CoA <=> CoA + Acetoacetyl-CoA (R00238, EC 2.3.1.9). Catalysed by acetyl-CoA C-acetyltransferase: B6259_06370.
